Sensory perception of taste

Organism: Bos taurus
Source: Reactome R-BTA-9717189; GO: sensory perception of taste (GO:0050909)

Inferred computationally, by protein orthology, from the curated human pathway; names of forms and residue numbers follow that pathway's proteins.

PMID: 20107438, 28655883, 32936320, 32185015, 24607224

Part of: Sensory Perception
Child pathways:
- Sensory perception of sweet, bitter, and umami (glutamate) taste
- Sensory perception of salty taste

Members (sub-pathways included) (26): A0A3Q1LRA2, A0A3Q1ML22, E1B8B7, F1MZD2, GNAT3, GNB1, GNB3, GNG13, ITPR3, LOC782957, Q2ABC4, SCNN1A, SCNN1B, SCNN1D, SCNN1G, T2R10C, TAS1R1, TAS1R2, TAS1R3, TAS2R1, TAS2R16, TAS2R39, TAS2R4, TAS2R46, TAS2R7, TAS2R8